Siroheme biosynthesis in Adhaeribacter aerolatus

Class: Porphyrin-containing compound metabolism. Proteins placed by automatic annotation (unreviewed entries).

Sub-pathway: sirohydrochlorin from precorrin-2
Step 1 of 1: precorrin-2 dehydrogenase (EC 1.3.1.76). Genes: AAE02nite_32400 (A0A512B0T6)
  precorrin-2 + NAD(+) = sirohydrochlorin + NADH + 2 H(+) [RHEA:15613]
